Folate transport and metabolism - Desulfurispirillum indicum
KEGG pathway din04981
Organism: Desulfurispirillum indicum (Prokaryotes > Bacteria > Chrysiogenota > Desulfurispirillum)
Genes are placed on KEGG's reference pathway by orthology. The organism may not use every step.
Only part of this genome's gene assignments is listed here.
Class: Organismal Systems > Digestive system

## Genes
Selin_1095: Glycine hydroxymethyltransferase [K00600; EC 2.1.2.1]
